One subsystem of EMBL GEMs Flavobacterium suncheonense GH29 5 DSM 17707, a genome-scale metabolic model of Flavobacterium suncheonense GH29 5 DSM 17707: 21 reactions and 6 genes.
The model file names no subsystems; reactions are grouped by the subsystem or pathway that their identifiers have in BiGG, VMH, KEGG or MetaCyc, so a group may be only a fragment of its pathway.

reaction | equation | compartment | EC | gene rule | PMID
3OXOADPt LPAREN ex RPAREN | 3-Oxoadipate [extracellular space] <-> 3-Oxoadipate [periplasm] | several | - | - | -
Arsenate transporter (extracellular to periplasm) | Arsenate [extracellular space] <-> Arsenate [periplasm] | several | - | WP_026980156.1 or WP_026981270.1 | -
Deoxyadenosine transport via diffusion (extracellular to periplasm) | Deoxyadenosine [extracellular space] <-> Deoxyadenosine [periplasm] | several | - | - | -
Deoxycytidine transport via diffusion (extracellular to periplasm) | Deoxycytidine [extracellular space] <-> Deoxycytidine [periplasm] | several | - | - | -
Fatty acid (dodecanoate) transport via facilitated irreversible diffusion (extracellular to periplasm) | Dodecanoate (n-C12:0) [extracellular space] -> Dodecanoate (n-C12:0) [periplasm] | several | - | WP_026979628.1 | -
Deoxyuridine transport via diffusion (extracellular to periplasm) | Deoxyuridine [extracellular space] <-> Deoxyuridine [periplasm] | several | - | - | -
Fe-enterobactin transport via ton system (extracellular) | Fe-enterobactin [extracellular space] + H+ [periplasm] -> H+ [cytosol] + Fe-enterobactin [periplasm] | several | - | - | -
Guanine transport via diffusion (extracellular to periplasm) | Guanine [extracellular space] <-> Guanine [periplasm] | several | - | WP_026980156.1 or WP_026981270.1 | -
Hexadecanoate transport via facilitated irreversible diffusion (extracellular to periplasm) | Hexadecanoate (n-C16:0) [extracellular space] -> Hexadecanoate (n-C16:0) [periplasm] | several | - | WP_026979628.1 | -
Hexadecenoate transport via facilitated irreversible diffusion (extracellular to periplasm) | Hexadecenoate (n-C16:1) [extracellular space] -> Hexadecenoate (n-C16:1) [periplasm] | several | - | WP_026979628.1 | -
Isobutyrate transport via diffusion (extracellular to periplasm) | Isobutyrate [extracellular space] <-> Isobutyrate [periplasm] | several | - | WP_026980156.1 or WP_026981270.1 | -
KDO(2)-lipid IV A transport via vector (periplasm to extracellular) | KDO(2)-lipid IV(A) [periplasm] -> KDO(2)-lipid IV(A) [extracellular space] | several | - | - | -
Octadecanoate transport via facilitated irreversible diffusion (extracellular to periplasm) | Octadecanoate (n-C18:0) [extracellular space] -> Octadecanoate (n-C18:0) [periplasm] | several | - | WP_026979628.1 | -
Octadecenoate (n-C18:1) transport via facilitated irreversible diffusion (extracellular to periplasm) | Octadecenoate (n-C18:1) [extracellular space] -> Octadecenoate (n-C18:1) [periplasm] | several | - | WP_026979628.1 | -
Toluene  outer membrane porin transport | Toluene [extracellular space] <-> Toluene [periplasm] | several | - | WP_026980156.1 or WP_026981270.1 | -
Tetradecanoate transport via facilitated irreversible diffusion (extracellular to periplasm) | Tetradecanoate (n-C14:0) [extracellular space] -> Tetradecanoate (n-C14:0) [periplasm] | several | - | WP_026979628.1 | -
Tetradecenoate transport via facilitated irreversible diffusion (extracellular to periplasm) | Tetradecenoate (n-C14:1) [extracellular space] -> Tetradecenoate (n-C14:1) [periplasm] | several | - | WP_026979628.1 | -
Novobiocin transport via diffusion (extracellular to periplasm) | Novobiocin [extracellular space] <-> Novobiocin [periplasm] | several | - | none (spontaneous) | -
Novobiocin transport via TolC system | H+ [periplasm] + Novobiocin [periplasm] -> H+ [cytosol] + Novobiocin [extracellular space] | several | - | WP_026979674.1 and WP_035743836.1 and WP_081694212.1 | -
Rifampin transport via diffusion (extracellular to periplasm) | Rifampin [extracellular space] <-> Rifampin [periplasm] | several | - | none (spontaneous) | -
Rifampin transport via TolC system | H+ [periplasm] + Rifampin [periplasm] -> H+ [cytosol] + Rifampin [extracellular space] | several | - | WP_026979674.1 and WP_035743836.1 and WP_081694212.1 | -

Genes: WP_026980156.1, WP_026981270.1, WP_026979628.1, WP_026979674.1, WP_035743836.1, WP_081694212.1

Subsystem: Transport, Outer Membrane